MapMan bin: Protein translocation > chloroplast > inner envelope TIC translocation system > TIC-20 complex > component Tic20-I/IV
Species: Sequoiadendron giganteum
Database: MapMan bin assignment (PLAZA 5.0)
Identifier: 23.1.3.1.1
Parent bin: Protein translocation > chloroplast > inner envelope TIC translocation system > TIC-20 complex

Genes assigned to this bin (3):
- SEGI_16091
- SEGI_18894
- SEGI_19714
